Organism: Pseudacidovorax intermedius. Proteins placed by automatic annotation (unreviewed entries).

Sub-pathway: L-cysteine from L-serine
Step 2 of 2: cysteine synthase (EC 2.5.1.47). Genes: NS331_13320 (A0A147GTL5), NS331_09500 (A0A147GY44), DFR41_10689 (A0A370FEH3), DFR41_101119 (A0A370FL27)
  O-acetyl-L-serine + hydrogen sulfide = L-cysteine + acetate [RHEA:14829]

Pathway: L-cysteine biosynthesis (amino-acid biosynthesis) in Pseudacidovorax intermedius.
